Phosphatidylglycerol biosynthesis in Halomonas heilongjiangensis

Class: Phospholipid metabolism. Proteins placed by automatic annotation (unreviewed entries).

Sub-pathway: phosphatidylglycerol from CDP-diacylglycerol
Step 2 of 2: phosphatidylglycerophosphatase (EC 3.1.3.27). Genes: C1H66_09930 (A0A2N7TN46)
  a 1,2-diacyl-sn-glycero-3-phospho-(1'-sn-glycero-3'-phosphate) + H2O = a 1,2-diacyl-sn-glycero-3-phospho-(1'-sn-glycerol) + phosphate [RHEA:33751]
